# RNA biosynthesis > RNA polymerase II-dependent transcription > transcription co-activation > MEDIATOR complex > head module > component MED8

Organism: Pisum sativum
Source: MapMan bin assignment (PLAZA 5.0)

Genes assigned to this bin (2):
- Psat1g118080
- Psat5g288040

Identifier: 15.3.4.4.1.2
Parent bin: RNA biosynthesis > RNA polymerase II-dependent transcription > transcription co-activation > MEDIATOR complex > head module
